# Novobiocin biosynthesis - Halomonas elongata
KEGG pathway hel00401
Organism: Halomonas elongata (Prokaryotes > Bacteria > other Gammaproteobacteria > Halomonas)
Genes are placed on KEGG's reference pathway by orthology. The organism may not use every step.
Class: Metabolism > Biosynthesis of other secondary metabolites

## Reactions
- L-Tyrosine <=> 3-(4-Hydroxyphenyl)pyruvate. L-Tyrosine + 2-Oxoglutarate <=> 3-(4-Hydroxyphenyl)pyruvate + L-Glutamate (R00734, EC 2.6.1.1, 2.6.1.9). Catalysed by aspartate aminotransferase: phhC (HELO_2252); histidinol-phosphate aminotransferase: hisC (HELO_4109), HELO_2330.
- Prephenate => 3-(4-Hydroxyphenyl)pyruvate. Prephenate + NAD+ <=> 3-(4-Hydroxyphenyl)pyruvate + CO2 + NADH + H+ (R01728, EC 1.3.1.12). Catalysed by cyclohexadieny/prephenate dehydrogenase / 3-phosphoshikimate 1-carboxyvinyltransferase: aroA (HELO_2718).
